Organism: Mus musculus (translated from human by orthology)
Evidence: text mining, prediction, high-throughput screens or automatic expansion of pathway diagrams; not curated as such by hand

Text-mined or predicted regulation:
- Transcription factors without a cited paper, each regulates transcription of [this gene product]: Arid2, Foxp2, Klf13, Maz, Nrf1, Sox9, Sp2, Zbtb33 [ReMap, DoRothEA confidence D]; Bach2 [HOCOMOCO, JASPAR, ReMap, DoRothEA confidence C]; Ctcf, Egr1, Fos, Tfap2c [PAZAR, DoRothEA confidence D]; Ep300, Gtf2b, Nr3c1 [ENCODE-proximal]; Klf5 [HOCOMOCO, ReMap, DoRothEA confidence C]

Target: Coq8b
Identifier: E9QLB8